A KEGG organism pathway
Organism: Bradyrhizobium sp. BTAi1 (Prokaryotes > Bacteria > Alphaproteobacteria > Bradyrhizobium)
Derived from the reference map by orthology, which does not show that the pathway is active here.

[Reaction sequence 1 (genes listed for only part of it)]
1. D-Galactose <=> alpha-D-Galactose (R10619, EC 5.1.3.3). Catalysed by aldose 1-epimerase: BBta_2135.
2. alpha-D-Galactose => alpha-D-Galactose 1-phosphate. Reaction R01092. No gene is listed for this step.
3. alpha-D-Galactose 1-phosphate + UDP-glucose <=> UDP-alpha-D-galactose + D-Glucose 1-phosphate. Reaction R00955. No gene is listed for this step.
4. UDP-alpha-D-galactose <=> UDP-glucose. UDP-glucose <=> UDP-alpha-D-galactose (R00291, EC 5.1.3.2). Catalysed by UDP-glucose 4-epimerase: galE (BBta_5674), BBta_2109.

[Further reactions]
2-Dehydro-3-deoxy-D-galactonate => 2-Dehydro-3-deoxy-6-phospho-D-galactonate. ATP + 2-Dehydro-3-deoxy-D-galactonate <=> ADP + 2-Dehydro-3-deoxy-6-phospho-D-galactonate (R03387, EC 2.7.1.58). Catalysed by 2-dehydro-3-deoxygalactonokinase: dgoK (BBta_2068).
2-Dehydro-3-deoxy-6-phospho-D-galactonate => D-Glyceraldehyde 3-phosphate. 2-Dehydro-3-deoxy-6-phospho-D-galactonate <=> Pyruvate + D-Glyceraldehyde 3-phosphate (R01064, EC 4.1.2.21). Catalysed by 2-dehydro-3-deoxyphosphogalactonate aldolase: dgoA (BBta_2069).
D-Tagatose 6-phosphate <=> D-Tagatose 1,6-bisphosphate. D-Tagatose 6-phosphate + ATP <=> D-Tagatose 1,6-bisphosphate + ADP (R03236, EC 2.7.1.11). Catalysed by 6-phosphofructokinase 2: BBta_6479.
D-Tagatose 6-phosphate <=> D-Tagatose 1,6-bisphosphate. CTP + D-Tagatose 6-phosphate <=> CDP + D-Tagatose 1,6-bisphosphate (R03237, EC 2.7.1.11). Catalysed by 6-phosphofructokinase 2: BBta_6479.
D-Tagatose 6-phosphate <=> D-Tagatose 1,6-bisphosphate. UTP + D-Tagatose 6-phosphate <=> UDP + D-Tagatose 1,6-bisphosphate (R03238, EC 2.7.1.11). Catalysed by 6-phosphofructokinase 2: BBta_6479.
D-Tagatose 6-phosphate <=> D-Tagatose 1,6-bisphosphate. ITP + D-Tagatose 6-phosphate <=> IDP + D-Tagatose 1,6-bisphosphate (R03239, EC 2.7.1.11). Catalysed by 6-phosphofructokinase 2: BBta_6479.
D-Galactose => D-Galactono-1,4-lactone. D-Galactose + NAD+ <=> D-Galactono-1,4-lactone + NADH + H+ (R01094, EC 1.1.1.48). Catalysed by D-galactose 1-dehydrogenase: BBta_2134.
D-Galactose => D-Galactono-1,4-lactone. D-Galactose + NADP+ <=> D-Galactono-1,4-lactone + NADPH + H+ (R01097, EC 1.1.1.48). Catalysed by D-galactose 1-dehydrogenase: BBta_2134.
alpha-D-Glucose <=> alpha-D-Glucose 6-phosphate. ATP + alpha-D-Glucose <=> ADP + alpha-D-Glucose 6-phosphate (R01786, EC 2.7.1.2). Catalysed by glucokinase: glk (BBta_6478).
D-Glucose 1-phosphate <=> UDP-glucose. UTP + D-Glucose 1-phosphate <=> Diphosphate + UDP-glucose (R00289, EC 2.7.7.9). Catalysed by UTP--glucose-1-phosphate uridylyltransferase: galU (BBta_6959).
D-Glucose 1-phosphate <=> alpha-D-Glucose 6-phosphate (R00959, EC 5.4.2.2). Catalysed by phosphoglucomutase: pgm (BBta_2244); phosphomannomutase / phosphoglucomutase: BBta_7350.

Name of this pathway: Galactose metabolism - Bradyrhizobium sp. BTAi1
KEGG pathway bbt00052
Class: Metabolism > Carbohydrate metabolism
